A KEGG organism pathway
Organism: Clostridium estertheticum (Prokaryotes > Bacteria > Clostridia > Clostridium)
Projected from a reference pathway through KEGG orthologs, so not all of it need apply to this organism.

## Reactions
  Propanoyl-CoA <=> Propenoyl-CoA. Electron-transferring flavoprotein + Propanoyl-CoA <=> Reduced electron-transferring flavoprotein + Propenoyl-CoA (R04432, EC 1.3.8.1). Catalysed by butyryl-CoA dehydrogenase: A7L45_01605, A7L45_02330, A7L45_09165.
  Oxaloacetate + Propanoyl-CoA <=> 2-Methylcitrate. 2-Methylcitrate + CoA <=> Propanoyl-CoA + Oxaloacetate + H2O (R00931, EC 2.3.3.5). Catalysed by 2-methylcitrate synthase: A7L45_09415.
  (Z)-But-2-ene-1,2,3-tricarboxylate <=> (2S,3R)-3-Hydroxybutane-1,2,3-tricarboxylate. (2S,3R)-3-Hydroxybutane-1,2,3-tricarboxylate <=> (Z)-But-2-ene-1,2,3-tricarboxylate + H2O (R04425, EC 4.2.1.99). Catalysed by aconitate hydratase A / 2-methylisocitrate dehydratase: A7L45_00870.
  Propanoyl phosphate <=> Propanoyl-CoA. Propanoyl-CoA + Orthophosphate <=> Propanoyl phosphate + CoA (R00921, EC 2.3.1.8). Catalysed by phosphate acetyltransferase: A7L45_13185; putative phosphotransacetylase: A7L45_05660.
  2-Oxobutanoate <=> Propanoyl-CoA. 2-Oxobutanoate + CoA <=> Propanoyl-CoA + Formate (R06987, EC 2.3.1.54). Catalysed by formate C-acetyltransferase: A7L45_19155.
  Enzyme N6-(dihydrolipoyl)lysine => Enzyme N6-(lipoyl)lysine. Enzyme N6-(dihydrolipoyl)lysine + NAD+ <=> Enzyme N6-(lipoyl)lysine + NADH + H+ (R07618, EC 1.8.1.4). Catalysed by dihydrolipoyl dehydrogenase: A7L45_15515.
  Propanoate <=> Propanoyl-CoA. Acetyl-CoA + Propanoate <=> Acetate + Propanoyl-CoA (R00928, EC 2.8.3.1). Catalysed by propionate CoA-transferase: A7L45_02290, A7L45_02300, A7L45_02310, A7L45_09175.
  Propanoate <=> Propanoyl phosphate. ATP + Propanoate <=> ADP + Propanoyl phosphate (R01353, EC 2.7.2.1). Catalysed by acetate kinase: A7L45_13180.
  Propenoyl-CoA => Propanoyl-CoA. Propanoyl-CoA + NADP+ <=> Propenoyl-CoA + NADPH + H+ (R00919, EC 1.3.1.-). Catalysed by acrylyl-CoA reductase (NADPH): A7L45_09045.
  beta-Alanine <=> 3-Oxopropanoate. beta-Alanine + 2-Oxoglutarate <=> 3-Oxopropanoate + L-Glutamate (R00908, EC 2.6.1.19). Catalysed by 4-aminobutyrate aminotransferase / (S)-3-amino-2-methylpropionate transaminase / 5-aminovalerate transaminase: A7L45_11945.
  Acetyl-CoA => Malonyl-CoA. ATP + Acetyl-CoA + HCO3- <=> ADP + Orthophosphate + Malonyl-CoA (R00742, EC 6.4.1.2). Catalysed by acetyl-CoA carboxylase, biotin carboxylase subunit: A7L45_10985, A7L45_21625; acetyl-CoA carboxylase carboxyl transferase subunit alpha: A7L45_10975, A7L45_21615; acetyl-CoA carboxylase carboxyl transferase subunit beta: A7L45_10980, A7L45_21620; acetyl-CoA carboxylase biotin carboxyl carrier protein: A7L45_10990, A7L45_21635.
  2-Hydroxybutanoic acid <=> 2-Oxobutanoate. 2-Hydroxybutanoic acid + NAD+ <=> 2-Oxobutanoate + NADH + H+ (R01000, EC 1.1.1.27). Catalysed by L-lactate dehydrogenase: A7L45_03225, A7L45_16920.
  Glycerone phosphate => Methylglyoxal. Glycerone phosphate <=> Methylglyoxal + Orthophosphate (R01016, EC 4.2.3.3). Catalysed by methylglyoxal synthase: A7L45_15260.
  Hydroxyacetone => Propane-1,2-diol. Propane-1,2-diol + NAD+ <=> Hydroxyacetone + NADH + H+ (R10717, EC 1.1.1.6). Catalysed by glycerol dehydrogenase: gldA (A7L45_05700).
  Propane-1,2-diol <=> (S)-Lactaldehyde. Propane-1,2-diol + NAD+ <=> (S)-Lactaldehyde + NADH + H+ (R02257, EC 1.1.1.77). Catalysed by lactaldehyde reductase: A7L45_04860.
  (S)-Lactaldehyde <=> Methylglyoxal. (S)-Lactaldehyde + NAD+ <=> Methylglyoxal + NADH + H+ (R10715, EC 1.1.1.6). Catalysed by glycerol dehydrogenase: gldA.
  Propane-1,2-diol => Propanal. Propane-1,2-diol <=> Propanal + H2O (R02376, EC 4.2.1.28). Catalysed by propanediol dehydratase large subunit: pduC (A7L45_05630); propanediol dehydratase medium subunit: pduD (A7L45_05635); propanediol dehydratase small subunit: pduE (A7L45_05640).
  Propanal => Propanoyl-CoA. Propanal + NAD+ + CoA <=> Propanoyl-CoA + NADH + H+ (R09097, EC 1.2.1.87). Catalysed by propionaldehyde dehydrogenase: A7L45_05685.
  (S)-Lactate <=> Lactoyl-CoA. Lactoyl-CoA + Propanoate <=> (S)-Lactate + Propanoyl-CoA (R01449, EC 2.8.3.1). Catalysed by propionate CoA-transferase: A7L45_02290, A7L45_02300, A7L45_02310, A7L45_09175.

## Compounds on the reference map, across all species
Acetyl-CoA; Succinate; Thiamin diphosphate; Malonyl-CoA; Succinyl-CoA; beta-Alanine; Propanoyl-CoA; 2-Oxobutanoate; Glycerone phosphate; Propanoate; (S)-Lactate; 3-Oxopropanoate; (S)-Lactaldehyde; Propanal; Acrylic acid; Methylglyoxal; Propane-1,2-diol; (S)-Methylmalonyl-CoA; Propynoate; Lactoyl-CoA; Propenoyl-CoA; 3-Hydroxypropanoate; (R)-Methylmalonyl-CoA; Methylmalonate; 2-Methylcitrate; beta-Alanyl-CoA; Propanoyl phosphate; (Z)-But-2-ene-1,2,3-tricarboxylate; (2S,3R)-3-Hydroxybutane-1,2,3-tricarboxylate; Hydroxyacetone; 3-Hydroxypropionyl-CoA; Propane-1-ol; Propionyladenylate; 2-Hydroxybutanoic acid; 3-Oxopropionyl-CoA; (S)-Methylmalonate semialdehyde; Enzyme N6-(lipoyl)lysine; Enzyme N6-(dihydrolipoyl)lysine; 2-(alpha-Hydroxypropyl)thiamine diphosphate; Enzyme N6-(S-propyldihydrolipoyl)lysine; 2-Methyl-trans-aconitate

Name of this pathway: Propanoate metabolism - Clostridium estertheticum
KEGG pathway ceu00640
Class: Metabolism > Carbohydrate metabolism

## Related pathways
  Glycolysis / Gluconeogenesis; Citrate cycle (TCA cycle); Glycine, serine and threonine metabolism; Cysteine and methionine metabolism; Valine, leucine and isoleucine degradation; beta-Alanine metabolism; Pyruvate metabolism; C5-Branched dibasic acid metabolism; Pantothenate and CoA biosynthesis
